Pathway: Aminobenzoate degradation - Ferrimonas lipolytica
KEGG pathway fes00627
Organism: Ferrimonas lipolytica (Prokaryotes > Bacteria > other Gammaproteobacteria > Ferrimonas)
Projected from a reference pathway through KEGG orthologs, so not all of it need apply to this organism.
Class: Metabolism > Xenobiotics biodegradation and metabolism

Reactions:
- Benzoyl phosphate => Benzoate. Benzoyl phosphate + H2O <=> Benzoate + Orthophosphate (R01421, EC 3.6.1.7). Catalysed by acylphosphatase: HER31_03215.
- Phenol => 4-Hydroxybenzoate. 4-Hydroxybenzoate <=> Phenol + CO2 (R01238, EC 4.1.1.61). Catalysed by flavin prenyltransferase: HER31_00045.
- Thiobenzamide => Thiobenzamide S-oxide. Thiobenzamide + Oxygen + NADPH + H+ <=> Thiobenzamide S-oxide + NADP+ + H2O (R07836, EC 1.14.13.-). Catalysed by monooxygenase: HER31_03460.
- Thiobenzamide S-oxide => Thiobenzamide S,S-dioxide. Thiobenzamide S-oxide + NADPH + H+ + Oxygen <=> Thiobenzamide S,S-dioxide + NADP+ + H2O (R07837, EC 1.14.13.-). Catalysed by monooxygenase: HER31_03460.
